Pathway: Arginine biosynthesis - Saccharophagus degradans
KEGG pathway sde00220
Organism: Saccharophagus degradans (Prokaryotes > Bacteria > other Gammaproteobacteria > Saccharophagus)
Derived from the reference map by orthology, which does not show that the pathway is active here.
Class: Metabolism > Amino acid metabolism

Ornithine biosynthesis, glutamate => ornithine (module M00028, complete in this genome)
1. L-Glutamate => N-Acetyl-L-glutamate. Acetyl-CoA + L-Glutamate <=> CoA + N-Acetyl-L-glutamate (R00259, EC 2.3.1.1). Catalysed by glutamate N-acetyltransferase / amino-acid N-acetyltransferase: Sde_0857; amino-acid N-acetyltransferase: Sde_0360.
2. N-Acetyl-L-glutamate => N-Acetyl-L-glutamate 5-phosphate. ATP + N-Acetyl-L-glutamate <=> ADP + N-Acetyl-L-glutamate 5-phosphate (R02649, EC 2.7.2.8). Catalysed by acetylglutamate kinase: Sde_3675.
3. N-Acetyl-L-glutamate 5-phosphate => N-Acetyl-L-glutamate 5-semialdehyde. N-Acetyl-L-glutamate 5-semialdehyde + Orthophosphate + NADP+ <=> N-Acetyl-L-glutamate 5-phosphate + NADPH + H+ (R03443, EC 1.2.1.38). Catalysed by N-acetyl-gamma-glutamyl-phosphate reductase: Sde_0833.
4. N-Acetyl-L-glutamate 5-semialdehyde => N-Acetylornithine. N-Acetylornithine + 2-Oxoglutarate <=> N-Acetyl-L-glutamate 5-semialdehyde + L-Glutamate (R02283, EC 2.6.1.11). Catalysed by acetylornithine/N-succinyldiaminopimelate aminotransferase: Sde_2440.
5. N-Acetylornithine => L-Ornithine. N-Acetylornithine + H2O <=> Acetate + L-Ornithine (R00669, EC 3.5.1.16). Catalysed by acetylornithine deacetylase: Sde_0363. Alternatively: N-Acetylornithine + L-Glutamate <=> L-Ornithine + N-Acetyl-L-glutamate (R02282, EC 2.3.1.35). Catalysed by glutamate N-acetyltransferase / amino-acid N-acetyltransferase: Sde_0857.

Arginine biosynthesis, ornithine => arginine (module M00844, complete in this genome)
1. Carbamoyl phosphate + L-Ornithine => L-Citrulline. Carbamoyl phosphate + L-Ornithine <=> Orthophosphate + L-Citrulline (R01398, EC 2.1.3.3). Catalysed by ornithine carbamoyltransferase: Sde_2441.
2. L-Citrulline + L-Aspartate => N-(L-Arginino)succinate. ATP + L-Citrulline + L-Aspartate <=> AMP + Diphosphate + N-(L-Arginino)succinate (R01954, EC 6.3.4.5). Catalysed by argininosuccinate synthase: Sde_2423.
3. N-(L-Arginino)succinate => L-Arginine + Fumarate. N-(L-Arginino)succinate <=> Fumarate + L-Arginine (R01086, EC 4.3.2.1). Catalysed by argininosuccinate lyase: Sde_3670.

Ornithine-ammonia cycle (module M00978, partly present)
1. Ammonia => L-Glutamine. ATP + L-Glutamate + Ammonia <=> ADP + Orthophosphate + L-Glutamine (R00253, EC 6.3.1.2). Catalysed by glutamine synthetase: Sde_0502.
2. L-Glutamine => Carbamoyl phosphate. 2 ATP + L-Glutamine + HCO3- + H2O <=> 2 ADP + Orthophosphate + L-Glutamate + Carbamoyl phosphate (R00575, EC 6.3.5.5). Catalysed by carbamoyl-phosphate synthase large subunit: Sde_2728; carbamoyl-phosphate synthase small subunit: Sde_2729.
3. Carbamoyl phosphate => L-Citrulline. Reaction R01398 (Sde_2441), as in step 1 of module M00844.
4. L-Citrulline => N-(L-Arginino)succinate. Reaction R01954 (Sde_2423), as in step 2 of module M00844.
5. N-(L-Arginino)succinate => L-Arginine. Reaction R01086 (Sde_3670), as in step 3 of module M00844.
6. L-Arginine => CO2 + Ammonia. Reaction R13308. No gene is listed for this step.

Further reactions
  N-Acetyl-L-citrulline => L-Citrulline. N-Acetyl-L-citrulline + H2O <=> Acetate + L-Citrulline (R09107, EC 3.5.1.16). Catalysed by acetylornithine deacetylase: Sde_0363.
  L-Glutamate <=> Ammonia. L-Glutamate + NAD+ + H2O <=> 2-Oxoglutarate + Ammonia + NADH + H+ (R00243, EC 1.4.1.2). Catalysed by glutamate dehydrogenase: Sde_1748.
  L-Glutamine => Ammonia. L-Glutamine + H2O <=> L-Glutamate + Ammonia (R00256, EC 3.5.1.2, 6.3.5.5). Catalysed by glutaminase: Sde_2867; carbamoyl-phosphate synthase large subunit: Sde_2728; carbamoyl-phosphate synthase small subunit: Sde_2729.
  Urea <=> Urea-1-carboxylate. ATP + Urea + HCO3- <=> ADP + Orthophosphate + Urea-1-carboxylate (R00774, EC 6.3.4.6). Catalysed by urea/guanidine carboxylase: Sde_1127.
  Urea-1-carboxylate => CO2. Urea-1-carboxylate + H2O <=> 2 CO2 + 2 Ammonia (R00005, EC 3.5.1.54). Catalysed by allophanate hydrolase: Sde_1128.
  Urea => Ammonia + HCO3-. Urea + 2 H2O <=> HCO3- + 2 Ammonia (R13420, EC 3.5.1.5). Catalysed by urease subunit alpha: Sde_0221; urease subunit beta: Sde_0220; urease subunit gamma: Sde_0219.
  2-Oxoglutarate => L-Glutamate. L-Alanine + 2-Oxoglutarate <=> Pyruvate + L-Glutamate (R00258, EC 2.6.1.2). Catalysed by alanine-synthesizing transaminase: Sde_1164.
  2-Oxoglutarate => L-Glutamate. L-Aspartate + 2-Oxoglutarate <=> Oxaloacetate + L-Glutamate (R00355, EC 2.6.1.1). Catalysed by aspartate aminotransferase: Sde_1232.

Modules complete in this genome
  Ornithine biosynthesis, glutamate => ornithine (M00028)
  Arginine biosynthesis, ornithine => arginine (M00844)
